Halobacillus amylolyticus SSHM10-5

Carbohydrate-active enzymes of this genome, by CAZy family (locus or protein name [GenBank protein]).
Taxonomy ID: 2932259
Lineage: cellular organisms; Bacteria; Bacillati; Bacillota; Bacilli; Caryophanales; Bacillaceae; Halobacillus
Glycoside Hydrolases (GH) in 35 proteins; GlycosylTransferases (GT) in 40 proteins; Carbohydrate Esterases (CE) in 4 proteins; Carbohydrate-Binding Modules (CBM) in 15 proteins

GH1
  MUO15_09540 (BglA) [UOR13657.1]
GH2
  MUO15_18770 [UOR11596.1]
GH3
  MUO15_12995 [UOR13999.1]
GH4
  MUO15_18595 [UOR11565.1]
  MUO15_18370 [UOR11525.1]
GH10
  MUO15_17815 [UOR11429.1]
GH13
  MUO15_16295 [UOR11143.1]
  MUO15_10090 [UOR13754.1]
  MUO15_06625 [UOR13156.1]
  MUO15_21485 [UOR14127.1]
  MUO15_09275 [UOR13613.1]
  MUO15_15865 (TreC) [UOR11059.1]
GH13+CBM20
  MUO15_15525 [UOR11000.1]
GH18
  MUO15_03480 [UOR12595.1]
GH23
  MUO15_11125 [UOR10271.1]
  MUO15_00290 [UOR12021.1]
GH31
  MUO15_15545 [UOR11004.1]
GH32
  MUO15_16125 [UOR11109.1]
  MUO15_18220 [UOR11503.1]
GH38
  MUO15_18245 (MngB) [UOR11507.1]
GH42
  MUO15_17415 [UOR11354.1]
GH43+CBM91
  MUO15_17830 [UOR11432.1]
GH65
  MUO15_09285 [UOR13615.1]
GH73
  MUO15_19025 [UOR11643.1]
  MUO15_21235 [UOR14082.1]
GH171
  MUO15_13000 [UOR14000.1]
GHnc
  MUO15_17025 (fragment) [UOR11280.1]
  MUO15_01780 [UOR12293.1]
GT2
  MUO15_02520 [UOR12414.1]
  MUO15_10295 [UOR13792.1]
  MUO15_10575 [UOR13842.1]
  MUO15_17785 [UOR11424.1]
  MUO15_10255 [UOR13784.1]
  MUO15_09670 [UOR13963.1]
  MUO15_05920 [UOR13034.1]
  MUO15_18435 [UOR11536.1]
  MUO15_10280 [UOR13789.1]
  MUO15_10250 [UOR13783.1]
  MUO15_10345 [UOR13970.1]
GT4
  MUO15_19045 [UOR11646.1]
  MUO15_19080 [UOR11653.1]
  MUO15_10305 [UOR13794.1]
  MUO15_14550 [UOR10835.1]
  MUO15_10265 [UOR13786.1]
  MUO15_10350 [UOR13801.1]
  MUO15_19060 [UOR11649.1]
  MUO15_10300 [UOR13793.1]
  MUO15_17205 [UOR11314.1]
  MUO15_10355 [UOR13802.1]
  MUO15_10260 [UOR13785.1]
  MUO15_18450 [UOR11539.1]
  MUO15_18475 [UOR14054.1]
  MUO15_17185 [UOR11310.1]
  MUO15_02895 (BshA) [UOR12481.1]
  MUO15_03400 [UOR12580.1]
GT5
  MUO15_14745 (GlgA) [UOR10860.1]
GT26
  MUO15_19075 [UOR11652.1]
GT28
  MUO15_07330 [UOR13290.1]
GT35
  MUO15_14750 [UOR10861.1]
GT51
  MUO15_20560 [UOR11910.1]
  MUO15_16675 [UOR11215.1]
  MUO15_06815 [UOR13193.1]
  MUO15_02960 [UOR12493.1]
GT119
  MUO15_05510 (FtsW) [UOR12960.1]
GT122
  MUO15_10340 [UOR13800.1]
GTnc
  MUO15_17215 [UOR11316.1]
  MUO15_17225 [UOR11318.1]
  MUO15_18470 [UOR11542.1]
CE4
  MUO15_08110 (PdaA) [UOR13408.1]
  MUO15_12965 (PdaB) [UOR10572.1]
  MUO15_16060 [UOR11097.1]
CE9
  MUO15_11875 (NagA) [UOR10390.1]
CBM34+GH13
  MUO15_14755 [UOR10862.1]
  MUO15_15565 [UOR11007.1]
CBM41+CBM48+GH13
  MUO15_15515 [UOR10999.1]
CBM48+GH13
  MUO15_14730 (GlgB) [UOR14019.1]
CBM50
  MUO15_12535 [UOR10504.1]
  MUO15_01140 (SafA) [UOR12173.1]
  MUO15_10035 [UOR13744.1]
CBM50+CBM50
  MUO15_03215 [UOR12543.1]
CBM50+CBM50+CBM50
  MUO15_07650 [UOR13327.1]
CBM50+CBM50+CBM50+GH18
  MUO15_11915 [UOR10397.1]
CBM50+CBM50+GH18
  MUO15_00610 [UOR12081.1]
  MUO15_13870 [UOR10717.1]